Gut microbiome atlas model msp_0796: Exchange and demand reactions
Organism: unclassified Clostridiales 4 (metagenomic species pangenome msp_0796)
138 reactions.

Boundary reactions, boundary, both ways: Cl-; Cu2+; Mg; Ca2+; H2O; H2; Fe2+; fe3; L-Alanine; L-Arginine; L-Asparagine; L-Aspartate; L-Cysteine; L-Glutamate; L-Glutamine; L-Histidine; L-Isoleucine; L-Leucine; L-Lysine; L-Methionine; L-Phenylalanine; L-Threonine; L-Tryptophan; L-Tyrosine; L-Valine; Glycine; L-Proline; Mn2+; Co2+; Folate; H+; Zn2+; L-Serine.

Boundary reactions, boundary, closed by default: Sulfate; NH3; Nitrite; O2; H2S; Amylotriose; BIOT; Cytidine; Cytosine; D-Alanine; Deoxyguanosine; Deoxyinosine; Deoxyuridine; D-Serine; Glycerol; GSH; Guanine; Homocysteine; L-Inositol; Ornithine; PPi; XAN; 5'-Deoxyadenosine; BET; Calomide; Cbl; Citrate; Cys-Gly; Glycolaldehyde; Maltohexaose; Methanol; N-Acetyl-D-glucosamine; PM; Putrescine; Sorbitol; Spermidine; Thiamin; TRHL; Oxidized glutathione; Adenine; Nicotinamide; 4-Hydroxybenzoate; D-Glutamate; N-Acetyl-D-mannosamine; Siroheme; Menaquinone 7; 2-Demethylmenaquinone 8; Menaquinone 8; Ubiquinone-8; ABEE; Neu5Ac; Nicotinamide ribonucleotide; 1,2-Diacyl-sn-glycerol dioctadecanoyl; Cholesterol; L-Fucose; Arabinan; Amylose; Melitose; H2O2; NO; Sulfite.

Boundary reactions, boundary, leaves the system: Biomass; D-Lactate; Ethanol; Formate; L-Lactate; Propionate; CO2; Acetate; Succinate; Acetaldehyde; Choline; Acetoacetate; Formaldehyde; Fumarate; indol; Isovaleric acid.

Boundary reactions, boundary, enters the system: Phosphate; D-Glucose; Adenosine; AMP; Deoxyadenosine; Deoxycytidine; D-Ribose; Heme; HYXN; Inosine; LACT; L-Arabinose; Maltose; Niacin; Pyridoxal; Riboflavin; Sucrose; Thymidine; Thyminose; Uracil; Uridine; PAN; D-Fructose; D-Mannose; L-Rhamnose; beta D-Galactose; Starch; Melibiose.